Clusters of the STRING functional association network
Organism: Bradyrhizobium yuanmingense

Large ribosomal subunit, and rRNA-binding: rplM, rplK, rplA, rplJ, rplC, rplD, rplW, rplB, rplV, rpmC, rplN, rplX, rplE, rplF, rplR, rpsE, rpmD, rplO, SCB51555.1
Large ribosomal subunit, and Methylation: rplM, rplK, rplA, rplC, rplW, rplB, rplV, rpmC, rplN, rplE, rplF, rplR, rpmD
NADP-dependent oxidoreductase domain: SCB09581.1, dkgB, SCB14592.1, SCB37899.1, SCB40312.1, SCB46378.1
Methylation, and Large ribosomal subunit: rplM, rplK, rplA, rplC, rplB, rplV, rplR
Mixed, incl. Phenylacetate catabolic process, and Oxidoreductase FAD-binding domain: SCB08963.1, SCB08970.1, SCB08977.1, SCB09034.1, SCB09043.1, SCB09052.1, SCB09062.1, SCB09070.1, paaB, SCB09081.1, SCB09086.1, SCB09453.1, SCB19090.1, SCB19097.1, SCB19105.1, SCB19111.1, SCB26561.1, SCB28987.1, SCB30293.1, SCB36970.1, SCB41039.1, SCB43603.1, SCB46996.1, SCB47755.1, SCB49693.1, SCB50537.1, SCB50234.1, SCB52844.1
Phenylacetate catabolic process, and Oxidoreductase FAD-binding domain: SCB09034.1, SCB09043.1, SCB09052.1, SCB09062.1, SCB09070.1, paaB, SCB09081.1, SCB09086.1, SCB09453.1, SCB26561.1, SCB28987.1, SCB30293.1, SCB41039.1, SCB46996.1, SCB47755.1, SCB50537.1, SCB52844.1
Phenylacetate catabolic process: SCB09034.1, SCB09043.1, SCB09052.1, SCB09062.1, SCB09070.1, paaB, SCB09081.1, SCB09086.1, SCB30293.1, SCB50537.1
Phenylacetic acid catabolic protein, and MIP18 family-like: SCB09052.1, SCB09062.1, SCB09070.1, paaB, SCB09081.1
Ferredoxin--NADP reductase, bacteria, and Reductase C-terminal: SCB09453.1, SCB28987.1, SCB41039.1, SCB46996.1, SCB47755.1
Mixed, incl. Cytochrome P450, B-class, and Adrenodoxin: SCB08963.1, SCB08970.1, SCB08977.1, SCB19090.1, SCB19097.1, SCB19105.1, SCB19111.1
Mixed, incl. Oxidoreductase activity, acting on paired donors, with oxidation of a pair of donors resulting in the reduction of molecular oxygen to two molecules of water, and Heme oxygenase (decyclizing) activity: SCB24785.1, SCB26435.1, SCB26441.1, SCB26509.1, SCB30670.1, SCB30678.1, SCB30684.1, SCB31496.1, SCB40434.1, SCB40440.1, SCB40444.1, SCB45760.1, SCB45765.1, SCB53468.1
Oxidoreductase activity, acting on paired donors, with oxidation of a pair of donors resulting in the reduction of molecular oxygen to two molecules of water, and Cytolysis: SCB24785.1, SCB26435.1, SCB26441.1, SCB31496.1, SCB53468.1
Mixed, incl. Heme oxygenase (decyclizing) activity, and Phytanoyl-CoA dioxygenase-like: SCB30670.1, SCB30678.1, SCB30684.1, SCB40434.1, SCB40440.1, SCB40444.1
Mostly uncharacterized, incl. Hydrocarbon catabolic process, and acyl-CoA hydrolase activity: SCB08692.1, SCB08700.1, SCB09090.1, SCB09096.1, SCB09103.1, SCB09114.1, SCB09132.1, SCB09153.1, SCB09160.1, SCB09167.1, SCB10897.1, SCB12107.1, SCB15762.1, SCB15769.1, SCB15777.1, SCB15784.1, SCB15962.1, SCB16671.1, SCB16677.1, SCB16681.1, SCB18327.1, SCB19802.1, SCB19810.1, SCB23269.1, SCB23276.1, SCB23603.1, SCB27368.1, SCB29420.1, SCB29426.1, SCB27681.1, SCB35763.1, SCB36803.1, SCB37763.1, SCB37774.1, SCB38739.1, SCB43911.1, SCB43919.1, SCB42495.1, SCB42499.1, SCB42504.1, SCB42508.1, SCB42513.1, SCB42516.1, SCB47588.1, SCB47591.1, SCB47593.1, SCB49739.1, SCB49529.1, SCB50451.1
Mostly uncharacterized, incl. Alkane catabolic process, and Acyl-CoA thioesterase, double hotdog domain: SCB09090.1, SCB09096.1, SCB09103.1, SCB09114.1, SCB09132.1, SCB09153.1, SCB09160.1, SCB09167.1, SCB15762.1, SCB15769.1, SCB15777.1, SCB15784.1, SCB15962.1, SCB18327.1, SCB19802.1, SCB19810.1, SCB37763.1, SCB37774.1, SCB38739.1, SCB43911.1, SCB43919.1, SCB47588.1, SCB47591.1, SCB47593.1, SCB49739.1, SCB50451.1
Mixed, incl. Alkane catabolic process, and Acyl-CoA thioesterase, double hotdog domain: SCB09090.1, SCB09096.1, SCB09103.1, SCB09114.1, SCB09132.1, SCB09153.1, SCB09160.1, SCB09167.1, SCB15762.1, SCB15769.1, SCB15777.1, SCB15784.1, SCB15962.1, SCB18327.1, SCB19802.1, SCB19810.1, SCB38739.1, SCB49739.1, SCB50451.1
Mixed, incl. Alkane catabolic process, and Acyl-CoA thioesterase, double hotdog domain: SCB09153.1, SCB09160.1, SCB09167.1, SCB15762.1, SCB15769.1, SCB15777.1, SCB15784.1, SCB15962.1, SCB18327.1, SCB19802.1, SCB19810.1, SCB38739.1, SCB49739.1, SCB50451.1
Mixed, incl. Alkane catabolic process, and DNA-binding transcription repressor activity: SCB09153.1, SCB09160.1, SCB09167.1, SCB18327.1, SCB19802.1, SCB19810.1, SCB38739.1, SCB50451.1
Mixed, incl. Saccharopine dehydrogenase NADP binding domain, and Acyl-CoA thioesterase, double hotdog domain: SCB15762.1, SCB15769.1, SCB15777.1, SCB15784.1, SCB49739.1
Large ribosomal subunit, and Ribosomal L29 protein: rplW, rpmC, rplN, rplE, rplF, rpmD
Mixed, incl. TAP-like protein, and Phasin, subfamily 2: SCB09090.1, SCB09096.1, SCB09103.1, SCB09114.1, SCB09132.1
Mixed, incl. EthD domain, and Biosynthesis of enediyne antibiotics: SCB37763.1, SCB37774.1, SCB43911.1, SCB43919.1, SCB47588.1, SCB47591.1, SCB47593.1
Mixed, incl. Carboxymuconolactone decarboxylase-like, and 2-hydroxychromene-2-carboxylate isomerase activity: SCB08692.1, SCB08700.1, SCB10897.1, SCB12107.1, SCB16671.1, SCB16677.1, SCB16681.1, SCB23269.1, SCB23276.1, SCB23603.1, SCB27368.1, SCB29420.1, SCB29426.1, SCB27681.1, SCB35763.1, SCB36803.1, SCB42495.1, SCB42499.1, SCB42504.1, SCB42508.1, SCB42513.1, SCB42516.1, SCB49529.1
Mixed, incl. Acyl-coenzyme A thioesterase 13, and Carboxymuconolactone decarboxylase-like: SCB08692.1, SCB08700.1, SCB10897.1, SCB12107.1, SCB23269.1, SCB23276.1, SCB23603.1, SCB27368.1, SCB29420.1, SCB29426.1, SCB27681.1, SCB35763.1, SCB36803.1, SCB49529.1
Mixed, incl. Acyl-coenzyme A thioesterase 13, and Acyl-CoA dehydrogenase family member 10/11, N-terminal: SCB08692.1, SCB08700.1, SCB12107.1, SCB23603.1, SCB27368.1, SCB35763.1, SCB49529.1
Mixed, incl. Methylmalonyl-CoA epimerase, and Transcriptional regulator TetR, C-terminal, Proteobacteria type: SCB42499.1, SCB42504.1, SCB42508.1, SCB42513.1, SCB42516.1
Mixed, incl. Poly-hydroxybutyrate metabolic process, and Lipid degradation: SCB09122.1, SCB09883.1, SCB09889.1, SCB12144.1, SCB17936.1, SCB28736.1, SCB32039.1, SCB34480.1, SCB37555.1, SCB37560.1, SCB40177.1, SCB40182.1, SCB40188.1, SCB40194.1, SCB40198.1, SCB40203.1, SCB40208.1, SCB41588.1, SCB41597.1, SCB47065.1, SCB48093.1, SCB52080.1, SCB52944.1
Mixed, incl. Poly-hydroxybutyrate metabolic process, and PHB de-polymerase C-terminus: SCB09122.1, SCB09883.1, SCB09889.1, SCB12144.1, SCB17936.1, SCB32039.1, SCB34480.1, SCB41588.1, SCB41597.1, SCB47065.1, SCB48093.1, SCB52944.1
PHB de-polymerase C-terminus, and Poly-beta-hydroxybutyrate polymerase, N-terminal domain: SCB09122.1, SCB12144.1, SCB17936.1, SCB32039.1, SCB41588.1, SCB48093.1
Mixed, incl. Citrate transporter, and Tannase/feruloyl esterase: SCB40177.1, SCB40182.1, SCB40188.1, SCB40194.1, SCB40198.1, SCB40203.1, SCB40208.1
Mixed, incl. Kynurenine metabolic process, and Alpha/beta hydrolase fold: SCB12223.1, SCB18318.1, SCB18496.1, SCB21892.1, SCB29149.1, SCB29157.1, SCB29854.1, SCB30951.1, SCB30955.1, SCB30962.1, SCB30974.1, kynA, kynU, SCB30993.1, SCB31212.1, SCB35824.1, SCB35830.1, SCB35837.1, SCB33561.1, SCB37135.1, SCB37495.1, SCB41611.1, SCB45402.1, SCB46991.1, SCB46705.1, SCB50115.1, SCB50087.1, SCB50092.1, SCB50096.1, SCB50100.1, SCB50758.1
Mixed, incl. Alpha/beta hydrolase fold, and Kynurenine metabolic process: SCB18318.1, SCB29149.1, SCB29157.1, SCB30951.1, SCB30955.1, SCB30962.1, SCB30974.1, kynA, kynU, SCB30993.1, SCB31212.1, SCB33561.1, SCB37135.1, SCB41611.1, SCB46991.1, SCB46705.1, SCB50115.1, SCB50087.1, SCB50092.1, SCB50096.1, SCB50100.1
Mixed, incl. Alpha/beta hydrolase fold, and Kynurenine metabolic process: SCB18318.1, SCB29149.1, SCB29157.1, SCB30951.1, SCB30955.1, SCB30962.1, SCB30974.1, kynA, kynU, SCB30993.1, SCB31212.1, SCB33561.1, SCB37135.1, SCB41611.1, SCB46991.1, SCB46705.1
Kynurenine metabolic process, and Thioesterase-like superfamily: SCB30974.1, kynA, kynU, SCB30993.1, SCB46991.1
Alpha/beta hydrolase fold-3, and Regulation of peptidase activity: SCB18318.1, SCB31212.1, SCB33561.1, SCB37135.1, SCB46705.1
Mixed, incl. Beta-eliminating lyase, and Acid-amino acid ligase activity: SCB50115.1, SCB50087.1, SCB50092.1, SCB50096.1, SCB50100.1
Beta-keto acid cleavage enzyme, and Putative cyclase: SCB12223.1, SCB18496.1, SCB21892.1, SCB37495.1, SCB45402.1, SCB50758.1
Oxidative phosphorylation, and Cytochrome c, class IA/ IB: SCB10301.1, SCB10310.1, SCB10316.1, SCB10323.1, SCB11731.1, SCB15919.1, SCB18848.1, SCB18855.1, SCB18862.1, SCB18872.1, SCB18878.1, SCB18886.1, SCB19908.1, SCB19914.1, ctaB, ctaG, SCB19939.1, SCB19989.1, SCB22558.1, SCB23000.1, SCB23854.1, SCB24548.1, SCB28711.1, SCB28715.1, SCB28721.1, SCB28727.1, SCB28732.1, SCB29653.1, SCB29756.1, SCB29765.1, SCB32288.1, SCB32294.1, nuoN, SCB36602.1, SCB36608.1, nuoK, SCB36623.1, nuoI, nuoH, SCB36645.1, nuoF, nuoE, nuoD, nuoC, nuoB, nuoA, ctaA, SCB39461.1, SCB39465.1, SCB42991.1, petA, SCB43850.1, SCB45136.1, nuoD-2, SCB47691.1, SCB48725.1, SCB50761.1, SCB51432.1, SCB52829.1, SCB53503.1
Oxidative phosphorylation: SCB10301.1, SCB10310.1, SCB10316.1, SCB10323.1, SCB11731.1, SCB15919.1, SCB18878.1, SCB19908.1, SCB19914.1, ctaB, ctaG, SCB19939.1, SCB19989.1, SCB22558.1, SCB23000.1, SCB23854.1, SCB24548.1, SCB28711.1, SCB28715.1, SCB28721.1, SCB28727.1, SCB28732.1, SCB29653.1, SCB29756.1, SCB29765.1, SCB32288.1, SCB32294.1, nuoN, SCB36602.1, SCB36608.1, nuoK, SCB36623.1, nuoI, nuoH, SCB36645.1, nuoF, nuoE, nuoD, nuoC, nuoB, nuoA, ctaA, SCB39461.1, SCB39465.1, SCB42991.1, petA, SCB43850.1, SCB45136.1, nuoD-2, SCB47691.1, SCB48725.1, SCB50761.1, SCB51432.1, SCB52829.1, SCB53503.1
Quinone, and Oxidative phosphorylation: SCB15919.1, SCB23000.1, SCB24548.1, SCB29653.1, SCB29756.1, SCB29765.1, nuoN, SCB36602.1, SCB36608.1, nuoK, SCB36623.1, nuoI, nuoH, SCB36645.1, nuoF, nuoE, nuoD, nuoC, nuoB, nuoA, SCB39461.1, SCB39465.1, SCB42991.1, SCB45136.1, nuoD-2, SCB50761.1, SCB52829.1
